Organism: Anatilimnocola aggregata. Proteins placed by automatic annotation (unreviewed entries).

Sub-pathway: prephenate from chorismate
Step 1 of 1: chorismate mutase (EC 5.4.99.5); prephenate dehydratase (EC 4.2.1.51). Genes: pheA (ETAA8_47000, A0A517YH76)
  chorismate = prephenate [RHEA:13897]
  prephenate + H(+) = 3-phenylpyruvate + CO2 + H2O [RHEA:21648]

Pathway: prephenate biosynthesis (metabolic intermediate biosynthesis) in Anatilimnocola aggregata.
